EMBL GEMs Geodermatophilus africanus DSM 45422: Pyrimidine catabolism
Organism: Geodermatophilus africanus DSM 45422
3 reactions and 1 gene.
The model file names no subsystems; reactions are grouped by the subsystem or pathway that their identifiers have in BiGG, VMH, KEGG or MetaCyc, so a group may be only a fragment of its pathway.

reaction | equation | compartment | EC | gene rule | PMID
Dihydropyrimidinase (5,6-dihydrouracil) | 5,6-dihydrouracil + H2O => H+ + N-Carbamoyl-beta-alanine | cytosol | 3.5.2.2 | - | -
B-ureidopropionase | 2 H+ + H2O + N-Carbamoyl-beta-alanine => Beta-Alanine + CO2 + Ammonium | cytosol | 3.5.1.6 | WP_091152278.1 | -
Dihydrouracil dehydrogenase (NADP) | 5,6-dihydrouracil + NADP+ <=> H+ + NADPH + Uracil | cytosol | 1.3.1.2 | - | -